Phospholipid metabolism in Microbulbifer agarilyticus

Class: Lipid metabolism. Proteins placed by automatic annotation (unreviewed entries).

Member: phosphate acyltransferase (EC 2.3.1.274). Genes: plsX (Mag101_08885, A0A1Q2M4W9)
  a fatty acyl-[ACP] + phosphate = an acyl phosphate + holo-[ACP] [RHEA:42292]
